Organism: Oceanobacillus oncorhynchi. Proteins placed by automatic annotation (unreviewed entries).

Sub-pathway: sn-glycerol 3-phosphate from glycerol
Step 1 of 1: glycerol kinase (EC 2.7.1.30). Genes: glpK_2 (BN997_02082, A0A0A1MGK8), glpK_1 (BN997_01057, A0A0A1MN68)
  glycerol + ATP = sn-glycerol 3-phosphate + ADP + H(+) [RHEA:21644]

Sub-pathway: glycerone phosphate from sn-glycerol 3-phosphate (anaerobic route)
Step 1 of 1: glycerol-3-phosphate dehydrogenase (EC 1.1.5.3). Genes: glpD_1 (BN997_01058, A0A0A1M7G9), glpD_2 (BN997_03287, A0A0A1MDF0), hcnC_1 (BN997_01652, A0A0A1MQ25)
  a quinone + sn-glycerol 3-phosphate = dihydroxyacetone phosphate + a quinol [RHEA:18977]

Pathway: glycerol degradation via glycerol kinase pathway (polyol metabolism) in Oceanobacillus oncorhynchi.
